# Butanoate metabolism - Liolophura japonica (common chiton)
KEGG pathway ljp00650
Organism: Liolophura japonica (common chiton) (Eukaryotes > Animals > other Protostomes > Mollusks)
The steps and any description are KEGG's general ones. This genome's genes are matched to them by orthology.
Only part of this genome's gene assignments is listed here.
Class: Metabolism > Carbohydrate metabolism

## GABA (gamma-Aminobutyrate) shunt (module M00027, complete in this genome)
Step 1: L-Glutamate => 4-Aminobutanoate. L-Glutamate <=> 4-Aminobutanoate + CO2 (R00261, EC 4.1.1.15). Catalysed by glutamate decarboxylase: 135479241.
Step 2: 4-Aminobutanoate <=> Succinate semialdehyde. 4-Aminobutanoate + 2-Oxoglutarate <=> Succinate semialdehyde + L-Glutamate (R01648, EC 2.6.1.19). Catalysed by 4-aminobutyrate aminotransferase / (S)-3-amino-2-methylpropionate transaminase: 135468025.
Step 3: Succinate semialdehyde => Succinate. Succinate semialdehyde + NAD+ + H2O <=> Succinate + NADH + H+ (R00713, EC 1.2.1.24). Catalysed by succinate-semialdehyde dehydrogenase: 135470139.

## Ketone body biosynthesis, acetyl-CoA => acetoacetate/3-hydroxybutyrate/acetone (module M00088, partly present)
Step 1: Acetyl-CoA <=> Acetoacetyl-CoA. 2 Acetyl-CoA <=> CoA + Acetoacetyl-CoA (R00238, EC 2.3.1.9). Catalysed by acetyl-CoA C-acetyltransferase: 135468708, 135482399.
Step 2: Acetoacetyl-CoA + Acetyl-CoA => (S)-3-Hydroxy-3-methylglutaryl-CoA. Reaction R01978.
Step 3: (S)-3-Hydroxy-3-methylglutaryl-CoA => Acetoacetate + Acetyl-CoA. (S)-3-Hydroxy-3-methylglutaryl-CoA <=> Acetyl-CoA + Acetoacetate (R01360, EC 4.1.3.4). Catalysed by hydroxymethylglutaryl-CoA lyase: 135463547.
Step 4: Acetoacetate <=> (R)-3-Hydroxybutanoate. (R)-3-Hydroxybutanoate + NAD+ <=> Acetoacetate + NADH + H+ (R01361, EC 1.1.1.30). Catalysed by 3-hydroxybutyrate dehydrogenase: 135462067, 135479208, 135479776.
Step 5: From the product of step 3: Acetoacetate => Acetone. Reaction R01366.

## Further reactions
  Acetoacetate <=> Acetoacetyl-CoA. Succinyl-CoA + Acetoacetate <=> Succinate + Acetoacetyl-CoA (R00410, EC 2.8.3.5). Catalysed by 3-oxoacid CoA-transferase: 135471978.
  Acetoacetate => Acetoacetyl-CoA. ATP + Acetoacetate + CoA <=> AMP + Diphosphate + Acetoacetyl-CoA (R01357, EC 6.2.1.16). Catalysed by acetoacetyl-CoA synthetase: 135476134.
  Butanoyl-CoA => Crotonoyl-CoA. Butanoyl-CoA + FAD <=> FADH2 + Crotonoyl-CoA (R01175, EC 1.3.8.1). Catalysed by butyryl-CoA dehydrogenase: 135479292.
  Butanoic acid => Butanoyl-CoA. ATP + Butanoic acid + CoA <=> AMP + Diphosphate + Butanoyl-CoA (R01176, EC 6.2.1.2). Catalysed by medium-chain acyl-CoA synthetase: 135479972.
  Crotonoyl-CoA <=> (S)-3-Hydroxybutanoyl-CoA. (S)-3-Hydroxybutanoyl-CoA <=> Crotonoyl-CoA + H2O (R03026, EC 4.2.1.17). Catalysed by enoyl-CoA hydratase: 135466780; enoyl-CoA hydratase / 3-hydroxyacyl-CoA dehydrogenase / 3,2-trans-enoyl-CoA isomerase: 135478050; enoyl-CoA hydratase / long-chain 3-hydroxyacyl-CoA dehydrogenase: 135481232.
  (S)-3-Hydroxybutanoyl-CoA <=> Acetoacetyl-CoA. (S)-3-Hydroxybutanoyl-CoA + NAD+ <=> Acetoacetyl-CoA + NADH + H+ (R01975, EC 1.1.1.35). Catalysed by 3-hydroxyacyl-CoA dehydrogenase: 135461306; enoyl-CoA hydratase / 3-hydroxyacyl-CoA dehydrogenase / 3,2-trans-enoyl-CoA isomerase: 135478050.
  2-Oxoglutarate => 2-Hydroxyglutarate. 2-Hydroxyglutarate + FAD <=> 2-Oxoglutarate + FADH2 (R03534, EC 1.1.99.2). Catalysed by 2-hydroxyglutarate dehydrogenase: 135468291.

## Modules complete in this genome
  GABA (gamma-Aminobutyrate) shunt (M00027)
